MapMan bin: Protein translocation > mitochondrion
Species: Citrus clementina
Database: MapMan bin assignment (PLAZA 5.0)
Identifier: 23.2
Parent bin: Protein translocation
Child terms with annotated genes: Protein translocation > mitochondrion > outer mitochondrion membrane TOM translocation system (8); Protein translocation > mitochondrion > outer mitochondrion membrane SAM insertion system (2); Protein translocation > mitochondrion > inner mitochondrion membrane TIM translocation system (12); Protein translocation > mitochondrion > inner mitochondrion membrane TIM22 insertion system (5); Protein translocation > mitochondrion > inner mitochondrion membrane presequence-dependent insertion system (1)

Protein translocation > mitochondrion > outer mitochondrion membrane TOM translocation system (8):
LOC18031924, LOC18035574, LOC18042791, LOC18043232, LOC18044222, LOC18046265, LOC18048393, LOC18053005

Protein translocation > mitochondrion > outer mitochondrion membrane SAM insertion system (2):
- LOC18045217 (uncharacterized LOC18045217)
- LOC18056046 (mitochondrial outer membrane import complex protein METAXIN)

Protein translocation > mitochondrion > inner mitochondrion membrane TIM translocation system (12):
LOC18049876, LOC18044551, LOC18043391, LOC18042231, LOC18055981, LOC18046771, LOC18055060, LOC18055128, LOC18037913, LOC18048661, LOC18037479, LOC18039262

Protein translocation > mitochondrion > inner mitochondrion membrane TIM22 insertion system (5):
LOC18035503, LOC18044988, LOC18034189, LOC18035413, LOC18047348

Protein translocation > mitochondrion > inner mitochondrion membrane presequence-dependent insertion system (1):
- LOC18045991 (mitochondrial inner membrane protein OXA1)
